AMP biosynthesis via de novo pathway in Oreochromis aureus

Class: Purine metabolism. Proteins placed by automatic annotation (unreviewed entries).

Sub-pathway: AMP from IMP
Step 1 of 2: adenylosuccinate synthase (EC 6.3.4.4). Genes: ADSSL1 (A0A668TNG5), ADSS2 (A0A668U2U8), adssl (A0A668W3V4)
  IMP + L-aspartate + GTP = N(6)-(1,2-dicarboxyethyl)-AMP + GDP + phosphate + 2 H(+) [RHEA:15753]
Step 2 of 2: adenylosuccinate lyase (EC 4.3.2.2). Genes: ADSL (A0A668SPL0)
  N(6)-(1,2-dicarboxyethyl)-AMP = fumarate + AMP [RHEA:16853]
  (2S)-2-[5-amino-1-(5-phospho-beta-D-ribosyl)imidazole-4-carboxamido]succinate = 5-amino-1-(5-phospho-beta-D-ribosyl)imidazole-4-carboxamide + fumarate [RHEA:23920]
Step 2 of 2: adenylosuccinate lyase (EC 4.3.2.2). Genes: ADSL (A0A668SPC4)
  (2S)-2-[5-amino-1-(5-phospho-beta-D-ribosyl)imidazole-4-carboxamido]succinate = 5-amino-1-(5-phospho-beta-D-ribosyl)imidazole-4-carboxamide + fumarate [RHEA:23920]
  N(6)-(1,2-dicarboxyethyl)-AMP = fumarate + AMP [RHEA:16853]

Not placed at a step:
Other members. Genes: ADSL (A0A668SQS4)
